Isopentenyl diphosphate biosynthesis via mevalonate pathway in Schistosoma curassoni

Class: Isoprenoid biosynthesis. Proteins placed by automatic annotation (unreviewed entries).

Sub-pathway: isopentenyl diphosphate from (R)-mevalonate
Step 1 of 3: mevalonate kinase (EC 2.7.1.36). Genes: SCUD_LOCUS11317 (A0A183K8I8)
  (R)-mevalonate + ATP = (R)-5-phosphomevalonate + ADP + H(+) [RHEA:17065]

Not placed at a step:
Other members. Genes: SCUD_LOCUS11716 (A0A183K9N3)
